Organism: Pikeienuella piscinae. Proteins placed by automatic annotation (unreviewed entries).

Sub-pathway: heme A from heme O
Step 1 of 1: heme a synthase (EC 1.17.99.9). Genes: ctaA (G5B40_00090, A0A7L5BSD6)
  Fe(II)-heme o + 2 A + H2O = Fe(II)-heme a + 2 AH2 [RHEA:63388]

Pathway: heme A biosynthesis (porphyrin-containing compound metabolism) in Pikeienuella piscinae.
